Pentose phosphate pathway in Actinoplanes sp. N902-109
Subsystem of KBase model GCF_000389965.1, a genome-scale metabolic model of Actinoplanes sp. N902-109. It holds 18 reactions and 34 genes.
The model file names no subsystems; reactions are grouped by the subsystem or pathway that their identifiers have in BiGG, VMH, KEGG or MetaCyc, so a group may be only a fragment of its pathway.

1. beta-D-Glucose:NAD+ 1-oxoreductase (rxn01108_c0), EC 1.1.1.118, 1.1.1.47
   NAD + beta-D-Glucose <=> NADH + H+ + Gluconolactone  (cytosol)
   Genes: L083_RS13465

2. beta-D-Glucose:NADP+ 1-oxoreductase (rxn01109_c0), EC 1.1.1.119, 1.1.1.47
   NADP + beta-D-Glucose <=> NADPH + H+ + Gluconolactone  (cytosol)
   Genes: L083_RS13465

3. D-Glucono-1,5-lactone lactonohydrolase (rxn01107_c0), EC 3.1.1.17
   H2O + Gluconolactone => H+ + GLCN  (cytosol)
   Genes: L083_RS18115 and L083_RS14965 and L083_RS37980 and L083_RS15465

4. ATP:D-Gluconate 6-phosphotransferase (rxn01275_c0), EC 2.7.1.12
   ATP + GLCN <=> ADP + H+ + 6-Phospho-D-gluconate  (cytosol)
   Genes: L083_RS25070 and L083_RS15810

5. 6-Phospho-D-gluconate:NADP+ 2-oxidoreductase (decarboxylating) (rxn01115_c0), EC 1.1.1.351, 1.1.1.44
   NADP + 6-Phospho-D-gluconate => NADPH + CO2 + D-Ribulose5-phosphate  (cytosol)
   Genes: L083_RS00015 and L083_RS18570

6. D-ribose-5-phosphate aldose-ketose-isomerase (rxn00777_c0), EC 5.3.1.6
   ribose-5-phosphate <=> D-Ribulose5-phosphate  (cytosol)
   Genes: L083_RS07180

7. D-Ribulose-5-phosphate 3-epimerase (rxn01116_c0), EC 5.1.3.1
   D-Ribulose5-phosphate <=> D-Xylulose5-phosphate  (cytosol)
   Genes: L083_RS28590

8. D-Xylulose 5-phosphate D-glyceraldehyde-3-phosphate-lyase (adding phosphate; acetyl-phosphate-forming) (rxn01187_c0), EC 4.1.2.22, 4.1.2.9
   Phosphate + D-Xylulose5-phosphate => H2O + Glyceraldehyde3-phosphate + Acetylphosphate  (cytosol)
   Genes: L083_RS16860

9. 2-dehydro-3-deoxy-D-gluconate-6-phosphate D-glyceraldehyde-3-phosphate-lyase (rxn03884_c0), EC 4.1.2.-, 4.1.2.14
   2-Keto-3-deoxy-6-phosphogluconate <=> Pyruvate + Glyceraldehyde3-phosphate  (cytosol)
   Genes: L083_RS27470 and L083_RS30970

10. sedoheptulose-7-phosphate:D-glyceraldehyde-3-phosphate glyceronetransferase (rxn01333_c0), EC 2.2.1.2
   Glyceraldehyde3-phosphate + Sedoheptulose7-phosphate <=> D-fructose-6-phosphate + D-Erythrose4-phosphate  (cytosol)
   Genes: L083_RS10735

11. 2-deoxy-D-ribose-5-phosphate acetaldehyde-lyase (D-glyceraldehyde-3-phosphate-forming) (rxn00784_c0), EC 4.1.2.4
   deoxyribose-5-phosphate <=> Acetaldehyde + Glyceraldehyde3-phosphate  (cytosol)
   Genes: L083_RS36415

12. Sedoheptulose-7-phosphate:D-glyceraldehyde-3-phosphate glycolaldehyde transferase (rxn01200_c0), EC 2.2.1.1
   Glyceraldehyde3-phosphate + Sedoheptulose7-phosphate <=> ribose-5-phosphate + D-Xylulose5-phosphate  (cytosol)
   Genes: L083_RS10740 or (L083_RS07335 and L083_RS39300) or (L083_RS07340 and L083_RS39305)

13. ATP:D-ribose 5-phosphotransferase (rxn00772_c0), EC 2.7.1.15
   ATP + D-Ribose <=> ADP + H+ + ribose-5-phosphate  (cytosol)
   Genes: L083_RS32525 and L083_RS21905 and L083_RS34025 and L083_RS32175

14. ATP:D-ribose-5-phosphate diphosphotransferase (rxn00770_c0), EC 2.7.6.1
   ATP + ribose-5-phosphate <=> AMP + H+ + PRPP  (cytosol)
   Genes: L083_RS36595 and L083_RS30575

15. ATP:2-dehydro-3-deoxy-D-gluconate 6-phosphotransferase (rxn01123_c0), EC 2.7.1.178, 2.7.1.45
   ATP + 2-keto-3-deoxygluconate <=> ADP + H+ + 2-Keto-3-deoxy-6-phosphogluconate  (cytosol)
   Genes: L083_RS27475 and L083_RS30975

16. Deoxyribokinase (rxn01987_c0), EC 2.7.1.15
   ADP + H+ + deoxyribose-5-phosphate <=> ATP + Thyminose  (cytosol)
   Genes: L083_RS32525 and L083_RS21905 and L083_RS34025 and L083_RS32175

17. beta-D-Glucose-6-phosphate:NADP+ 1-oxoreductase (rxn01975_c0), EC 1.1.1.49
   NADP + beta-D-Glucose 6-phosphate <=> NADPH + H+ + 6-phospho-D-glucono-1-5-lactone  (cytosol)
   Genes: L083_RS23780 and L083_RS21020 and L083_RS18415 and L083_RS10730

18. 6-Phospho-D-glucono-1,5-lactone lactonohydrolase (rxn01476_c0), EC 3.1.1.31
   H2O + 6-phospho-D-glucono-1-5-lactone => H+ + 6-Phospho-D-gluconate  (cytosol)
   Genes: L083_RS10720